A KEGG organism pathway
Organism: Porifericola rhodea (Prokaryotes > Bacteria > Bacteroidota > Porifericola)
The steps and any description are KEGG's general ones. This genome's genes are matched to them by orthology.

[Reactions]
- 3-Amino-2-oxopropyl phosphate => Pyridoxine phosphate. 3-Amino-2-oxopropyl phosphate + 1-Deoxy-D-xylulose 5-phosphate <=> Pyridoxine phosphate + Orthophosphate + 2 H2O (R05838, EC 2.6.99.2). Catalysed by pyridoxine 5-phosphate synthase: PZB74_08400.
- Pyridoxine phosphate => Pyridoxal phosphate. Pyridoxine phosphate + Oxygen <=> Hydrogen peroxide + Pyridoxal phosphate (R00278, EC 1.4.3.5). Catalysed by pyridoxamine 5'-phosphate oxidase: pdxH (PZB74_00075), PZB74_13495.
- O-Phospho-4-hydroxy-L-threonine => 4-Hydroxy-L-threonine. O-Phospho-4-hydroxy-L-threonine + H2O <=> 4-Hydroxy-L-threonine + Orthophosphate (R05086, EC 4.2.3.1). Catalysed by threonine synthase: thrC (PZB74_06130).
- Pyridoxine <=> Pyridoxal. Pyridoxine + Oxygen <=> Pyridoxal + Hydrogen peroxide (R01711, EC 1.4.3.5). Catalysed by pyridoxamine 5'-phosphate oxidase: pdxH, PZB74_13495.
- Pyridoxamine phosphate => Pyridoxal phosphate. Pyridoxamine phosphate + H2O + Oxygen <=> Pyridoxal phosphate + Ammonia + Hydrogen peroxide (R00277, EC 1.4.3.5). Catalysed by pyridoxamine 5'-phosphate oxidase: pdxH, PZB74_13495.
- Pyridoxamine <=> Pyridoxal. Pyridoxamine + H2O + Oxygen <=> Pyridoxal + Ammonia + Hydrogen peroxide (R01710, EC 1.4.3.5). Catalysed by pyridoxamine 5'-phosphate oxidase: pdxH, PZB74_13495.

The pathway described above: Vitamin B6 metabolism - Porifericola rhodea
KEGG pathway prho00750
Class: Metabolism > Metabolism of cofactors and vitamins
